A KEGG organism pathway
Organism: Halopseudomonas sp. SMJS2 (Prokaryotes > Bacteria > other Gammaproteobacteria > Halopseudomonas)
Genes are placed on KEGG's reference pathway by orthology. The organism may not use every step.

Reaction sequence 1
(1) Phosphoenolpyruvate + D-Erythrose 4-phosphate => 2-Dehydro-3-deoxy-D-arabino-heptonate 7-phosphate. Phosphoenolpyruvate + D-Erythrose 4-phosphate + H2O <=> 2-Dehydro-3-deoxy-D-arabino-heptonate 7-phosphate + Orthophosphate (R01826, EC 2.5.1.54). Catalysed by 3-deoxy-7-phosphoheptulonate synthase: QAO71_07150.
(2) 2-Dehydro-3-deoxy-D-arabino-heptonate 7-phosphate => 3-Dehydroquinate. 2-Dehydro-3-deoxy-D-arabino-heptonate 7-phosphate <=> 3-Dehydroquinate + Orthophosphate (R03083, EC 4.2.3.4). Catalysed by 3-dehydroquinate synthase: aroB (QAO71_14775).
(3) 3-Dehydroquinate <=> 3-Dehydroshikimate. 3-Dehydroquinate <=> 3-Dehydroshikimate + H2O (R03084, EC 4.2.1.10). Catalysed by 3-dehydroquinate dehydratase II: aroQ (QAO71_11415).
(4) 3-Dehydroshikimate <=> Shikimate. Shikimate + NADP+ <=> 3-Dehydroshikimate + NADPH + H+ (R02413, EC 1.1.1.25). Catalysed by shikimate dehydrogenase: aroE (QAO71_00180).
(5) Shikimate => Shikimate 3-phosphate. ATP + Shikimate <=> ADP + Shikimate 3-phosphate (R02412, EC 2.7.1.71). Catalysed by shikimate kinase: aroK (QAO71_14780).
(6) Shikimate 3-phosphate <=> 5-O-(1-Carboxyvinyl)-3-phosphoshikimate. Phosphoenolpyruvate + Shikimate 3-phosphate <=> Orthophosphate + 5-O-(1-Carboxyvinyl)-3-phosphoshikimate (R03460, EC 2.5.1.19). Catalysed by cyclohexadieny/prephenate dehydrogenase / 3-phosphoshikimate 1-carboxyvinyltransferase: QAO71_10165.
(7) 5-O-(1-Carboxyvinyl)-3-phosphoshikimate => Chorismate. 5-O-(1-Carboxyvinyl)-3-phosphoshikimate <=> Chorismate + Orthophosphate (R01714, EC 4.2.3.5). Catalysed by chorismate synthase: aroC (QAO71_09275).

Reaction sequence 2
(1) Chorismate <=> Prephenate (R01715, EC 5.4.99.5). Catalysed by chorismate mutase / prephenate dehydratase: pheA (QAO71_10175).
(2) Prephenate => Phenylpyruvate. Prephenate <=> Phenylpyruvate + H2O + CO2 (R01373, EC 4.2.1.51). Catalysed by chorismate mutase / prephenate dehydratase: pheA.
(3) Phenylpyruvate <=> L-Phenylalanine. L-Phenylalanine + 2-Oxoglutarate <=> Phenylpyruvate + L-Glutamate (R00694, EC 2.6.1.57, 2.6.1.9). Catalysed by histidinol-phosphate aminotransferase: hisC (QAO71_03230); aromatic-amino-acid transaminase: QAO71_07625.

Reaction sequence 3
(1) Chorismate <=> Prephenate. Reaction R01715 (pheA), as in step 1 of reaction sequence 2.
(2) Prephenate => L-Arogenate. Oxaloacetate + L-Arogenate <=> L-Aspartate + Prephenate (R01731, EC 2.6.1.57). Catalysed by aromatic-amino-acid transaminase: QAO71_07625.
(3) L-Arogenate => L-Tyrosine. L-Arogenate + NAD+ <=> L-Tyrosine + CO2 + NADH + H+ (R00732, EC 1.3.1.43). Catalysed by cyclohexadieny/prephenate dehydrogenase / 3-phosphoshikimate 1-carboxyvinyltransferase: QAO71_10165.

Reaction sequence 4 (genes listed for only part of it)
(1) Chorismate => Anthranilate. Chorismate + Ammonia <=> Anthranilate + Pyruvate + H2O (R00985, EC 4.1.3.27). Catalysed by anthranilate synthase component I: trpE (QAO71_14560); anthranilate synthase component II: QAO71_14555. Alternatively: Chorismate + L-Glutamine <=> Anthranilate + Pyruvate + L-Glutamate (R00986, EC 4.1.3.27). Catalysed by anthranilate synthase component I: trpE; anthranilate synthase component II: QAO71_14555.
(2) Anthranilate <=> N-(5-Phospho-D-ribosyl)anthranilate. N-(5-Phospho-D-ribosyl)anthranilate + Diphosphate <=> Anthranilate + 5-Phospho-alpha-D-ribose 1-diphosphate (R01073, EC 2.4.2.18). Catalysed by anthranilate phosphoribosyltransferase: trpD (QAO71_14550).
(3) N-(5-Phospho-D-ribosyl)anthranilate <=> 1-(2-Carboxyphenylamino)-1-deoxy-D-ribulose 5-phosphate. Reaction R03509. No gene is listed for this step.
(4) 1-(2-Carboxyphenylamino)-1-deoxy-D-ribulose 5-phosphate <=> Indoleglycerol phosphate. Reaction R03508. No gene is listed for this step.
(5) Indoleglycerol phosphate <=> L-Tryptophan. L-Serine + Indoleglycerol phosphate <=> L-Tryptophan + D-Glyceraldehyde 3-phosphate + H2O (R02722, EC 4.2.1.20). Catalysed by tryptophan synthase alpha chain: trpA (QAO71_09190); tryptophan synthase beta chain: trpB (QAO71_09195).

Reaction sequence 5
(1) Chorismate <=> Prephenate. Reaction R01715 (pheA), as in step 1 of reaction sequence 2.
(2) Prephenate <=> 3-(4-Hydroxyphenyl)pyruvate. Prephenate + NAD+ <=> 3-(4-Hydroxyphenyl)pyruvate + CO2 + NADH + H+ (R01728, EC 1.3.1.12). Catalysed by cyclohexadieny/prephenate dehydrogenase / 3-phosphoshikimate 1-carboxyvinyltransferase: QAO71_10165.
(3) 3-(4-Hydroxyphenyl)pyruvate <=> L-Tyrosine. L-Tyrosine + 2-Oxoglutarate <=> 3-(4-Hydroxyphenyl)pyruvate + L-Glutamate (R00734, EC 2.6.1.57, 2.6.1.9). Catalysed by histidinol-phosphate aminotransferase: hisC; aromatic-amino-acid transaminase: QAO71_07625.

Further reactions
  L-Arogenate => L-Phenylalanine. L-Arogenate <=> L-Phenylalanine + H2O + CO2 (R00691, EC 4.2.1.51). Catalysed by chorismate mutase / prephenate dehydratase: pheA.
  Indoleglycerol phosphate <=> Indole. Indoleglycerol phosphate <=> Indole + D-Glyceraldehyde 3-phosphate (R02340, EC 4.2.1.20). Catalysed by tryptophan synthase alpha chain: trpA; tryptophan synthase beta chain: trpB.
  Indole => L-Tryptophan. L-Serine + Indole <=> L-Tryptophan + H2O (R00674, EC 4.2.1.20). Catalysed by tryptophan synthase alpha chain: trpA; tryptophan synthase beta chain: trpB.

Name of this pathway: Phenylalanine, tyrosine and tryptophan biosynthesis - Halopseudomonas sp. SMJS2
KEGG pathway hasm00400
Class: Metabolism > Amino acid metabolism

Modules complete in this genome
  Shikimate pathway, phosphoenolpyruvate + erythrose-4P => chorismate (M00022)
  Phenylalanine biosynthesis, chorismate => phenylpyruvate => phenylalanine (M00024)
  Tyrosine biosynthesis, chorismate => arogenate => tyrosine (M00040)
